# Cellular respiration > oxidative phosphorylation > cytochrome c > CCM cytochrome c maturation system (system I)

Organism: Galdieria sulphuraria
Source: MapMan bin assignment (Mercator4 X4, Ensembl Plants 39)

Cellular respiration > oxidative phosphorylation > cytochrome c > CCM cytochrome c maturation system (system I) > CcmE heme chaperone component (1):
Gasu_26480

Identifier: 2.4.4.2
Parent bin: Cellular respiration > oxidative phosphorylation > cytochrome c
Child terms with annotated genes: Cellular respiration > oxidative phosphorylation > cytochrome c > CCM cytochrome c maturation system (system I) > CcmE heme chaperone component (1)
